Alanine biosynthesis III

Organism: Arachis hypogaea
Source: Plant Reactome R-AHY-1119319; GO: alanine biosynthetic process (GO:0006523)

Inferred computationally, by protein orthology, from the curated rice pathway; names of forms and residue numbers follow that pathway's proteins.

Part of: Amino acid biosynthesis

Steps (the source gives no order):

Step 1: Conversion of L-Cys to L-Ala
Equation: a protein L-cysteine + L-Cys => L-Ala + a protein-S-sulfanylcysteine
Location: mitochondrial matrix
Catalyst: Homologues of Cysteine desulfurase, cysteine desulfurase activity (EC 2.8.1.7)
Where:
  L-Cys = L-cysteine zwitterion
  L-Ala = L-alanine zwitterion
  Homologues of Cysteine desulfurase = any of arahy.Tifrunner.gnm2.ann2.Ah15g058800, arahy.Tifrunner.gnm2.ann2.Ah05g058800

Step 2: protein L-cysteine+ free L-cysteine->protein-S-sulfanylcysteine+L-alanine plastidic
Equation: a protein L-cysteine + L-Cys => a protein-S-sulfanylcysteine + L-Ala
Location: plastid stroma
Catalyst: Homologues of Cysteine desulfurase (LOC_OS12G18900.1), cysteine desulfurase activity (EC 2.8.1.7)
Where:
  Homologues of Cysteine desulfurase (LOC_OS12G18900.1) = any of arahy.Tifrunner.gnm2.ann2.Ah20g264300, arahy.Tifrunner.gnm2.ann2.Ah12g137800

Members (4): arahy.Tifrunner.gnm2.ann2.Ah05g058800, arahy.Tifrunner.gnm2.ann2.Ah12g137800, arahy.Tifrunner.gnm2.ann2.Ah15g058800, arahy.Tifrunner.gnm2.ann2.Ah20g264300